A KEGG organism pathway
Organism: Bacteroides faecis (Prokaryotes > Bacteria > Bacteroidota > Bacteroides)
Genes are placed on KEGG's reference pathway by orthology. The organism may not use every step.
Only part of this genome's gene assignments is listed here.

Reactions
  L-Glutamate => 4-Aminobutanoate. L-Glutamate <=> 4-Aminobutanoate + CO2 (R00261, EC 4.1.1.15). Catalysed by glutamate decarboxylase: K6V30_02185.
  Succinate <=> Fumarate. Quinone + Succinate <=> Hydroquinone + Fumarate (R02164, EC 1.3.5.1). Catalysed by succinate dehydrogenase flavoprotein subunit: K6V30_04015; succinate dehydrogenase iron-sulfur subunit: K6V30_04020.
  Pyruvate => Acetyl-CoA. Acetyl-CoA + Formate <=> CoA + Pyruvate (R00212, EC 2.3.1.54). Catalysed by formate C-acetyltransferase: pflB (K6V30_12665).
  Pyruvate => (S)-2-Acetolactate. (S)-2-Acetolactate + CO2 <=> 2 Pyruvate (R00226, EC 2.2.1.6). Catalysed by acetolactate synthase I/II/III large subunit: ilvB (K6V30_24785); acetolactate synthase I/III small subunit: ilvN (K6V30_24780).
  Pyruvate => Acetyl-CoA. 2 Reduced ferredoxin + Acetyl-CoA + CO2 + 2 H+ <=> 2 Oxidized ferredoxin + Pyruvate + CoA (R01196, EC 1.2.7.1, 1.2.7.11). Catalysed by 2-oxoglutarate/2-oxoacid ferredoxin oxidoreductase subunit alpha: K6V30_03255, K6V30_14625; 2-oxoglutarate/2-oxoacid ferredoxin oxidoreductase subunit beta: K6V30_03260, K6V30_14615; pyruvate-ferredoxin/flavodoxin oxidoreductase: nifJ (K6V30_22275).
  Butanoyl-CoA <=> Butanoylphosphate. Butanoyl-CoA + Orthophosphate <=> CoA + Butanoylphosphate (R01174, EC 2.3.1.19). Catalysed by phosphate butyryltransferase: K6V30_02135.
  Butanoic acid <=> Butanoylphosphate. ATP + Butanoic acid <=> ADP + Butanoylphosphate (R01688, EC 2.7.2.7). Catalysed by butyrate kinase: buk (K6V30_02140).
  Glutaconyl-1-CoA => Crotonoyl-CoA. Glutaconyl-1-CoA <=> Crotonoyl-CoA + CO2 (R03028, EC 1.3.8.6, 7.2.4.5). Catalysed by carboxybiotin decarboxylase: K6V30_10605, K6V30_21985, K6V30_22020.

The pathway described above: Butanoate metabolism - Bacteroides faecis
KEGG pathway bfe00650
Class: Metabolism > Carbohydrate metabolism
